Organism: Limnohabitans parvus II-B4. Proteins placed by automatic annotation (unreviewed entries).

Other members. Genes: lspA (B9Z37_09245, A0A315E9H3)

Pathway: lipoprotein biosynthesis (signal peptide cleavage) (protein modification) in Limnohabitans parvus II-B4.
